Multi-process regulation > G-protein-dependent signalling > heterotrimeric G-protein complex > component gamma
Beta vulgaris, MapMan bin assignment (PLAZA 5.0)

Identifier: 27.9.2.4
Parent bin: Multi-process regulation > G-protein-dependent signalling > heterotrimeric G-protein complex

Genes assigned to this bin (2):
- EL10Ac2g03650
- EL10Ac3g06275
